Pathway: Terpenoid backbone biosynthesis - Brenneria izadpanahii
KEGG pathway biz00900
Organism: Brenneria izadpanahii (Prokaryotes > Bacteria > Enterobacteria > Brenneria)
Derived from the reference map by orthology, which does not show that the pathway is active here.
Class: Metabolism > Metabolism of terpenoids and polyketides

Terpenoids, also known as isoprenoids, are a large class of natural products consisting of isoprene (C5) units. There are two biosynthetic pathways, the mevalonate pathway and the non-mevalonate pathway or the MEP/DOXP pathway, for the terpenoid building blocks: isopentenyl diphosphate (IPP) and dimethylallyl diphosphate (DMAPP). The action of prenyltransferases then generates higher-order building blocks: geranyl diphosphate (GPP), farsenyl diphosphate (FPP), and geranylgeranyl diphosphate (GGPP), which are the precursors of monoterpenoids (C10), sesquiterpenoids (C15), and diterpenoids (C20), respectively. Condensation of these building blocks gives rise to the precursors of sterols (C30) and carotenoids (C40). The MEP/DOXP pathway is absent in higher animals and fungi, but in green plants the MEP/DOXP and mevalonate pathways co-exist in separate cellular compartments. The MEP/DOXP pathway, operating in the plastids, is responsible for the formation of essential oil monoterpenes and linalyl acetate, some sesquiterpenes, diterpenes, and carotenoids and phytol. The mevalonate pathway, operating in the cytosol, gives rise to triterpenes, sterols, and most sesquiterpenes.

C5 isoprenoid biosynthesis, non-mevalonate pathway (module M00096, complete in this genome):
(1) D-Glyceraldehyde 3-phosphate + Pyruvate <=> 1-Deoxy-D-xylulose 5-phosphate. Pyruvate + D-Glyceraldehyde 3-phosphate <=> 1-Deoxy-D-xylulose 5-phosphate + CO2 (R05636, EC 2.2.1.7). Catalysed by 1-deoxy-D-xylulose-5-phosphate synthase: dxs (HC231_17525).
(2) 1-Deoxy-D-xylulose 5-phosphate => 2-C-Methyl-D-erythritol 4-phosphate. 2-C-Methyl-D-erythritol 4-phosphate + NADP+ <=> 1-Deoxy-D-xylulose 5-phosphate + NADPH + H+ (R05688, EC 1.1.1.267). Catalysed by 1-deoxy-D-xylulose-5-phosphate reductoisomerase: ispC (HC231_17895).
(3) 2-C-Methyl-D-erythritol 4-phosphate => 4-(Cytidine 5'-diphospho)-2-C-methyl-D-erythritol. 2-C-Methyl-D-erythritol 4-phosphate + CTP <=> 4-(Cytidine 5'-diphospho)-2-C-methyl-D-erythritol + Diphosphate (R05633, EC 2.7.7.60). Catalysed by 2-C-methyl-D-erythritol 4-phosphate cytidylyltransferase: ispD (HC231_04635).
(4) 4-(Cytidine 5'-diphospho)-2-C-methyl-D-erythritol => 2-Phospho-4-(cytidine 5'-diphospho)-2-C-methyl-D-erythritol. 4-(Cytidine 5'-diphospho)-2-C-methyl-D-erythritol + ATP <=> 2-Phospho-4-(cytidine 5'-diphospho)-2-C-methyl-D-erythritol + ADP (R05634, EC 2.7.1.148). Catalysed by 4-diphosphocytidyl-2-C-methyl-D-erythritol kinase: ispE (HC231_11165).
(5) 2-Phospho-4-(cytidine 5'-diphospho)-2-C-methyl-D-erythritol => 2-C-Methyl-D-erythritol 2,4-cyclodiphosphate. 2-Phospho-4-(cytidine 5'-diphospho)-2-C-methyl-D-erythritol <=> 2-C-Methyl-D-erythritol 2,4-cyclodiphosphate + CMP (R05637, EC 4.6.1.12). Catalysed by 2-C-methyl-D-erythritol 2,4-cyclodiphosphate synthase: ispF (HC231_04640).
(6) 2-C-Methyl-D-erythritol 2,4-cyclodiphosphate => 1-Hydroxy-2-methyl-2-butenyl 4-diphosphate. 2-C-Methyl-D-erythritol 2,4-cyclodiphosphate + 2 Reduced ferredoxin <=> 1-Hydroxy-2-methyl-2-butenyl 4-diphosphate + H2O + 2 Oxidized ferredoxin (R08689, EC 1.17.7.1). Catalysed by (E)-4-hydroxy-3-methylbut-2-enyl-diphosphate synthase: ispG (HC231_06055). Alternatively: 1-Hydroxy-2-methyl-2-butenyl 4-diphosphate + H2O + Oxidized flavodoxin <=> 2-C-Methyl-D-erythritol 2,4-cyclodiphosphate + Reduced flavodoxin (R10859, EC 1.17.7.3). Catalysed by (E)-4-hydroxy-3-methylbut-2-enyl-diphosphate synthase: ispG.
(7) 1-Hydroxy-2-methyl-2-butenyl 4-diphosphate => Isopentenyl diphosphate. 1-Hydroxy-2-methyl-2-butenyl 4-diphosphate + 2 Reduced ferredoxin + 2 H+ <=> Isopentenyl diphosphate + 2 Oxidized ferredoxin + H2O (R05884, EC 1.17.7.4). Catalysed by 4-hydroxy-3-methylbut-2-en-1-yl diphosphate reductase: ispH (HC231_03275).
(8) Isopentenyl diphosphate <=> Dimethylallyl diphosphate (R01123, EC 5.3.3.2). Catalysed by isopentenyl-diphosphate Delta-isomerase: idi (HC231_14010).

C10-C20 isoprenoid biosynthesis, bacteria (module M00364, complete in this genome):
(1) Dimethylallyl diphosphate + Isopentenyl diphosphate => Geranyl diphosphate. Dimethylallyl diphosphate + Isopentenyl diphosphate <=> Diphosphate + Geranyl diphosphate (R01658, EC 2.5.1.1). Catalysed by farnesyl diphosphate synthase: ispA (HC231_17520).
(2) Geranyl diphosphate + Isopentenyl diphosphate => trans,trans-Farnesyl diphosphate. Geranyl diphosphate + Isopentenyl diphosphate <=> Diphosphate + trans,trans-Farnesyl diphosphate (R02003, EC 2.5.1.10). Catalysed by farnesyl diphosphate synthase: ispA.
(3) trans,trans-Farnesyl diphosphate + Isopentenyl diphosphate => Geranylgeranyl diphosphate. Reaction R02061. No gene is listed for this step.

Further reactions:
* Acetyl-CoA <=> Acetoacetyl-CoA. 2 Acetyl-CoA <=> CoA + Acetoacetyl-CoA (R00238, EC 2.3.1.9). Catalysed by acetyl-CoA C-acetyltransferase: HC231_14515, HC231_14805, HC231_14830.
* trans-Anhydromevalonate 5-phosphate => Isopentenyl phosphate. trans-Anhydromevalonate 5-phosphate <=> Isopentenyl phosphate + CO2 (R12895, EC 4.1.1.126). Catalysed by flavin prenyltransferase: HC231_07120, HC231_12250, HC231_12400.
* 1-Hydroxy-2-methyl-2-butenyl 4-diphosphate => Dimethylallyl diphosphate. Dimethylallyl diphosphate + 2 Oxidized ferredoxin + H2O <=> 1-Hydroxy-2-methyl-2-butenyl 4-diphosphate + 2 Reduced ferredoxin + 2 H+ (R08210, EC 1.17.7.4). Catalysed by 4-hydroxy-3-methylbut-2-en-1-yl diphosphate reductase: ispH.
* trans,trans-Farnesyl diphosphate => di-trans,poly-cis-Undecaprenyl diphosphate. trans,trans-Farnesyl diphosphate + 8 Isopentenyl diphosphate <=> di-trans,poly-cis-Undecaprenyl diphosphate + 8 Diphosphate (R06447, EC 2.5.1.31). Catalysed by undecaprenyl diphosphate synthase: ispU (HC231_17890).
* trans,trans-Farnesyl diphosphate => all-trans-Octaprenyl diphosphate. trans,trans-Farnesyl diphosphate + 5 Isopentenyl diphosphate <=> all-trans-Octaprenyl diphosphate + 5 Diphosphate (R09248, EC 2.5.1.90). Catalysed by octaprenyl-diphosphate synthase: ispB (HC231_20370).

Compounds on the reference map, across all species:
Pyruvate; Acetyl-CoA; D-Glyceraldehyde 3-phosphate; Isopentenyl diphosphate; Dimethylallyl diphosphate; Acetoacetyl-CoA; Geranyl diphosphate; Geranylgeranyl diphosphate; (S)-3-Hydroxy-3-methylglutaryl-CoA; (R)-Mevalonate; trans,trans-Farnesyl diphosphate; (R)-5-Phosphomevalonate; (2E,6E)-Farnesol; (R)-5-Diphosphomevalonate; all-trans-Hexaprenyl diphosphate; cis-1,4-Polyisoprene; 2-trans,6-trans-Farnesal; all-trans-Nonaprenyl diphosphate; all-trans-Octaprenyl diphosphate; all-trans-Heptaprenyl diphosphate; Protein C-terminal S-farnesyl-L-cysteine; di-trans,poly-cis-Undecaprenyl diphosphate; Protein C-terminal S-farnesyl-L-cysteine methyl ester; Phytyl diphosphate; ditrans,polycis-Polyprenyl diphosphate; Polyprenol; 2-C-Methyl-D-erythritol 4-phosphate; 4-(Cytidine 5'-diphospho)-2-C-methyl-D-erythritol; 2-Phospho-4-(cytidine 5'-diphospho)-2-C-methyl-D-erythritol; 1-Deoxy-D-xylulose 5-phosphate; 2-C-Methyl-D-erythritol 2,4-cyclodiphosphate; 1-Hydroxy-2-methyl-2-butenyl 4-diphosphate; Isoprene; 2-cis,6-trans-Farnesyl diphosphate; all-trans-Decaprenyl diphosphate; trans,octacis-Decaprenyl diphosphate; Farnesylcysteine; 2-cis,6-cis-Farnesyl diphosphate; tritrans,heptacis-Undecaprenyl diphosphate; trans,polycis-Polyprenyl diphosphate; S-Farnesyl protein; trans,trans-Farnesyl phosphate; Isopentenyl phosphate; (R)-Mevalonate 3-phosphate; (R)-Mevalonate 3,5-bisphosphate; trans-Anhydromevalonate 5-phosphate

Modules complete in this genome:
* C10-C20 isoprenoid biosynthesis, bacteria (M00364)
* C5 isoprenoid biosynthesis, non-mevalonate pathway (M00096)

Related pathways:
* Glycolysis / Gluconeogenesis; Ubiquinone and other terpenoid-quinone biosynthesis; Cysteine and methionine metabolism
